Organism: Cardamine hirsuta
Source: MapMan bin assignment (PLAZA 5.0)

Genes assigned to this bin (1):
- CARHR093290

MapMan bin: Protein translocation > chloroplast > outer envelope TOC translocation system > preprotein receptor (Toc64-III)
Identifier: 23.1.2.4
Parent bin: Protein translocation > chloroplast > outer envelope TOC translocation system
